L-lysine degradation via saccharopine pathway in Pseudideonella sakaiensis

Class: Amino-acid degradation. Proteins placed by automatic annotation (unreviewed entries).

Sub-pathway: glutaryl-CoA from L-lysine
Step 6 of 6: dihydrolipoyllysine-residue succinyltransferase (EC 2.3.1.61). Genes: ISF6_4893 (A0A0K8P8B3)
  N(6)-[(R)-dihydrolipoyl]-L-lysyl-[protein] + succinyl-CoA = N(6)-[(R)-S(8)-succinyldihydrolipoyl]-L-lysyl-[protein] + CoA [RHEA:15213]
